Propanoate metabolism in Qiania dongpingensis
Subsystem of 2763669.3 (emmamglass/ProbioticsAndWomensHealth), a genome-scale metabolic model of Qiania dongpingensis. It holds 6 reactions and 5 genes.
The model file names no subsystems; reactions are grouped by the subsystem or pathway that their identifiers have in BiGG, VMH, KEGG or MetaCyc, so a group may be only a fragment of its pathway.
Identifiers like bpro:PMF13cell1_04369 are KEGG genes, often of other species, which seem to stand in for this genome's matching genes.

1. ATP:propanoate phosphotransferase, EC 2.7.2.1, 2.7.2.15
   Propionate + ATP ⇌ Propionyl phosphate + ADP  (cytosol)
   Genes: bpro:PMF13cell1_04369

2. PTAALT-RXN, EC 2.3.1.-, 2.3.1.222, 2.3.1.8
   Phosphate + Propionyl-CoA ⇌ CoA + Propionyl phosphate  (cytosol)
   Genes: cbol:CGC65_15645

3. ATP:propanoate adenyltransferase, EC 6.2.1.1, 6.2.1.17
   ATP + Propionate → Propionyladenylate + PPi  (cytosol)
   Genes: rch:RUM_09930

4. Propionyladenylate:Coa Propionyltransferase, EC 6.2.1.1, 6.2.1.17
   CoA + Propionyladenylate ⇌ AMP + H+ + Propionyl-CoA  (cytosol)
   Genes: rch:RUM_09930

5. Glycerone-Phosphate Phosphate-Lyase (Methylglyoxal-Forming), EC 4.2.3.3
   Glycerone-phosphate → Phosphate + 2-Oxopropanal  (cytosol)
   Genes: anr:Ana3638_16860

6. 2-Hydroxybutyrate:NAD+ oxidoreductase, EC 1.1.1.27
   2-Hydroxybutyrate + NAD ⇌ NADH + H+ + 2-Oxobutyrate  (cytosol)
   Genes: bpro:PMF13cell1_01950

Genes: bpro:PMF13cell1_04369, rch:RUM_09930, anr:Ana3638_16860, cbol:CGC65_15645, bpro:PMF13cell1_01950